# RNA biosynthesis > RNA polymerase II-dependent transcription > transcription co-activation > MEDIATOR complex > middle module

Organism: Helianthus annuus
Source: MapMan bin assignment (PLAZA 5.0)

RNA biosynthesis > RNA polymerase II-dependent transcription > transcription co-activation > MEDIATOR complex > middle module > component MED4 (1):
HanXRQChr05g0156781

RNA biosynthesis > RNA polymerase II-dependent transcription > transcription co-activation > MEDIATOR complex > middle module > component MED7 (2):
HanXRQChr03g0090511 HanXRQChr01g0024771

RNA biosynthesis > RNA polymerase II-dependent transcription > transcription co-activation > MEDIATOR complex > middle module > component MED9 (1):
HanXRQChr12g0360501

RNA biosynthesis > RNA polymerase II-dependent transcription > transcription co-activation > MEDIATOR complex > middle module > component MED10 (1):
HanXRQChr17g0534221

RNA biosynthesis > RNA polymerase II-dependent transcription > transcription co-activation > MEDIATOR complex > middle module > component MED21 (1):
HanXRQChr10g0285201

RNA biosynthesis > RNA polymerase II-dependent transcription > transcription co-activation > MEDIATOR complex > middle module > component MED31 (2):
HanXRQChr03g0069461, HanXRQChr08g0223361

Identifier: 15.3.4.4.2
Parent bin: RNA biosynthesis > RNA polymerase II-dependent transcription > transcription co-activation > MEDIATOR complex
Child terms with annotated genes: RNA biosynthesis > RNA polymerase II-dependent transcription > transcription co-activation > MEDIATOR complex > middle module > component MED4 (1); RNA biosynthesis > RNA polymerase II-dependent transcription > transcription co-activation > MEDIATOR complex > middle module > component MED7 (2); RNA biosynthesis > RNA polymerase II-dependent transcription > transcription co-activation > MEDIATOR complex > middle module > component MED9 (1); RNA biosynthesis > RNA polymerase II-dependent transcription > transcription co-activation > MEDIATOR complex > middle module > component MED10 (1); RNA biosynthesis > RNA polymerase II-dependent transcription > transcription co-activation > MEDIATOR complex > middle module > component MED21 (1); RNA biosynthesis > RNA polymerase II-dependent transcription > transcription co-activation > MEDIATOR complex > middle module > component MED31 (2)
